EMBL GEMs Hymenobacter roseosalivarius DSM 11622: Reactions with no subsystem
Organism: Hymenobacter roseosalivarius DSM 11622
17 reactions and 11 genes.

- Arsenate + Reduced thioredoxin → Arsenite + H2O + Oxidized thioredoxin in the cytosol. Arsenate reductase (thioredoxin) (EC 1.20.4.4), encoded by WP_084443649.1.
- L-Glutamate + Mercaptopyruvate → 2-Oxoglutarate + L-Cysteine in the cytosol. Cysteine transaminase irreversible (EC 2.6.1.3), encoded by WP_084446747.1.
- 2 Reduced glutathione + S-Sulfo-L-cysteine ⇌ L-Cysteine + Oxidized glutathione + H+ + Sulfite in the cytosol. SCYSSL, no gene assigned.
- 0.000215957 10-Formyltetrahydrofolate + 0.497466 L-Alanine + 0.000215957 S-Adenosyl-L-methionine + 0.286451 L-Arginine + 0.233442 L-Asparagine + 0.233442 L-Aspartate + 52.4155 ATP + 0.00504062 Calcium + 0.00504062 Chloride + 0.000557809 CoA + 9.68419e-05 Co2+ + 0.129292 CTP + 0.000686609 Cu2+ + 0.0886878 L-Cysteine + 0.0253397 DATP + 0.0261638 DCTP + 0.0261638 DGTP + 0.0253397 DTTP + 0.000215957 FAD + 0.00650293 Fe2+ + 0.00756142 Fe3+ + 0.254849 L-Glutamine + 0.254849 L-Glutamate + 0.59329 Glycine + 0.208303 GTP + 47.0666 H2O + 0.0917461 L-Histidine + 0.281354 L-Isoleucine + 0.189029 Potassium + 0.436303 L-Leucine + 0.332324 L-Lysine + 0.148832 L-Methionine + 0.00840103 Magnesium + 0.000215957 5,10-Methylenetetrahydrofolate + 0.000669178 Mn2+ + 9.68419e-05 Menaquinol 8 + 0.00177318 NAD+ + 0.000432883 NADP+ + 0.179414 L-Phenylalanine + 0.214074 L-Proline + 0.000215957 Pyridoxal 5'-phosphate + 0.000215957 Riboflavin + 0.208977 L-Serine + 0.004201 Sulfate + 0.000215957 5,6,7,8-Tetrahydrofolate + 0.000215957 Thiamine diphosphate + 0.245675 L-Threonine + 0.0550478 L-Tryptophan + 0.133541 L-Tyrosine + 0.0968419 Undecaprenyl-diphospho-N-acetylmuramoyl-(N-acetylglucosamine)-L-ala-D-glu-meso-2,6-diaminopimeloyl-D-ala-D-ala + 0.139553 UTP + 0.409798 L-Valine + 0.000330231 Zinc → 52.2462 ADP + 52.2462 H+ + 52.242 Phosphate + 0.749462 Diphosphate in the cytosol. Biomass reaction, no gene assigned.
- L-Homocysteine + L-Serine → H2O + L Cystathionine in the cytosol. Cystathionine b synthase, no gene assigned.
- H2O + L Cystathionine → 2-Oxobutanoate + L-Cysteine + Ammonium in the cytosol. Cystathionine g lyase, encoded by WP_084446353.1.
- (S)-3-Hydroxydodecanoyl-CoA ⇌ H2O + Trans Dodec 2 enoyl CoA in the cytosol. 3 hydroxyacyl CoA dehydratase  3 hydroxydodecanoyl CoA, no gene assigned.
- Oxidized glutathione + 2 H2O ⇌ 2 Reduced glutathione + Hydrogen peroxide in the extracellular space. Glutathione peroxidase, encoded by WP_084446647.1.
- Acetoacetyl-CoA + H+ + NADH ⇌ NAD+ + S 3 Hydroxybutyryl CoA in the cytosol. 3 hydroxyacyl CoA dehydrogenase  acetoacetyl CoA, encoded by WP_084443953.1 or WP_084447502.1.
- S 3 Hydroxybutyryl CoA ⇌ Crotonoyl-CoA + H2O in the cytosol. 3 hydroxyacyl CoA dehydratase  3 hydroxybutanoyl CoA, no gene assigned.
- 2-Hydroxyhepta-2-4-dienedioate ⇌ 2-Oxohept-3-ene-1,7-dioate in the cytosol. 2-hydroxyhepta-2,4-diene-1,7-dioate isomerase, no gene assigned.
- 5-Formamido-1-(5-phospho-D-ribosyl)imidazole-4-carboxamide → H2O + IMP in the cytosol. IMP cyclohydrolase (EC 3.5.4.10), encoded by WP_084444084.1.
- 3-Oxooctanoyl-CoA + CoA → Acetyl-CoA + Hexanoyl-CoA (n-C6:0CoA) in the cytosol. 3-ketoacyl-CoA thiolase (EC 2.3.1.9), no gene assigned.
- CoA + NAD+ + 2R 2 Methyl 3 oxopropanoate → CO2 + NADH + Propanoyl-CoA in the cytosol. Methylmalonate semialdehyde dehydrogenase, encoded by WP_084447029.1.
- 3-Phospho-D-glyceroyl phosphate + ADP ⇌ 3-Phospho-D-glycerate + ATP in the cytosol. Phosphoglycerate kinase, encoded by WP_084444699.1.
- 3-Phospho-D-glycerate ⇌ D-Glycerate 2-phosphate in the cytosol. Phosphoglycerate mutase (EC 5.4.2.12), encoded by WP_084443670.1.
- D-Fructose → D-Glucose in the cytosol. Xylose isomerase (EC 5.3.1.5), encoded by WP_084443743.1.

Genes: WP_084443649.1, WP_084446747.1, WP_084446353.1, WP_084446647.1, WP_084443953.1, WP_084447502.1, WP_084444084.1, WP_084447029.1, WP_084444699.1, WP_084443670.1, WP_084443743.1